L-valine degradation in Legionella clemsonensis

Class: Amino-acid degradation. Proteins placed by automatic annotation (unreviewed entries).

Member: 3-hydroxyisobutyrate dehydrogenase (EC 1.1.1.31). Genes: mmsB (clem_13750, A0A222P645)
  3-hydroxy-2-methylpropanoate + NAD(+) = 2-methyl-3-oxopropanoate + NADH + H(+) [RHEA:17681]
